Organism: Paracoccus limosus. Proteins placed by automatic annotation (unreviewed entries).

Sub-pathway: xanthine from guanine
Step 1 of 1: guanine deaminase (EC 3.5.4.3). Genes: guaD (GL279_17265, A0A844HB77)
  guanine + H2O + H(+) = xanthine + NH4(+) [RHEA:14665]

Pathway: guanine degradation (purine metabolism) in Paracoccus limosus.
